# Cellular respiration > tricarboxylic acid cycle > succinyl-CoA ligase heterodimer > subunit beta

Organism: Solanum lycopersicum
Source: MapMan bin assignment (MapMan store resource 539)

Genes assigned to this bin (1):
- LOC543863 (succinyl CoA ligase beta subunit)

Identifier: 2.3.5.2
Parent bin: Cellular respiration > tricarboxylic acid cycle > succinyl-CoA ligase heterodimer
